L-lysine biosynthesis via DAP pathway in Guillardia theta CCMP2712

Class: Amino-acid biosynthesis. Proteins placed by automatic annotation (unreviewed entries).

Sub-pathway: (S)-tetrahydrodipicolinate from L-aspartate
Step 2 of 4: aspartate-semialdehyde dehydrogenase (EC 1.2.1.11). Genes: GUITHDRAFT_106207 (L1JJ60), GUITHDRAFT_104660 (L1JML7)
  L-aspartate 4-semialdehyde + phosphate + NADP(+) = 4-phospho-L-aspartate + NADPH + H(+) [RHEA:24284]
Step 3 of 4: 4-hydroxy-tetrahydrodipicolinate synthase (EC 4.3.3.7). Genes: GUITHDRAFT_92625 (L1JTU6)
  L-aspartate 4-semialdehyde + pyruvate = (2S,4S)-4-hydroxy-2,3,4,5-tetrahydrodipicolinate + H2O + H(+) [RHEA:34171]

Sub-pathway: DL-2,6-diaminopimelate from LL-2,6-diaminopimelate
Step 1 of 1: diaminopimelate epimerase (EC 5.1.1.7). Genes: GUITHDRAFT_108894 (L1JAY7)
  (2S,6S)-2,6-diaminopimelate = meso-2,6-diaminopimelate [RHEA:15393]

Not placed at a step:
Other members. Genes: GUITHDRAFT_108847 (L1J9J9)
